Acetyl-CoA biosynthesis in Aquamicrobium aerolatum DSM 21857

Class: Metabolic intermediate biosynthesis. Proteins placed by automatic annotation (unreviewed entries).

Sub-pathway: acetyl-CoA from acetate
Step 1 of 2: acetate kinase (EC 2.7.2.1). Genes: ackA (SAMN03080618_03265, A0A1I3S6P5)
  acetate + ATP = acetyl phosphate + ADP [RHEA:11352]
